Organism: Brachypodium distachyon
Source: MapMan bin assignment (PLAZA 5.0)

Genes assigned to this bin (5):
LOC100822209, LOC100825535, LOC100831451, LOC100828620, LOC100841166

MapMan bin: Amino acid metabolism > degradation > aromatic amino acid > tyrosine > tyrosine aminotransferase (TAT)
Identifier: 4.2.8.4.1
Parent bin: Amino acid metabolism > degradation > aromatic amino acid > tyrosine
